Selenocysteinyl-tRNA(Sec) biosynthesis in Peptidiphaga gingivicola

Class: Aminoacyl-tRNA biosynthesis. Proteins placed by automatic annotation (unreviewed entries).

Sub-pathway: L-seryl-tRNA(Sec) from L-serine and tRNA(Sec)
Step 1 of 1: serine--tRNA ligase (EC 6.1.1.11). Genes: serS (A4H34_02990, A0A179B437)
  tRNA(Sec) + L-serine + ATP = L-seryl-tRNA(Sec) + AMP + diphosphate + H(+) [RHEA:42580]
  tRNA(Ser) + L-serine + ATP = L-seryl-tRNA(Ser) + AMP + diphosphate + H(+) [RHEA:12292]
